MapMan bin: Protein modification > glycosylation > N-linked glycosylation > dolichol-phosphate-linked oligosaccharide precursor assembly > alpha-1,3/1,6-mannosyltransferase (ALG2)
Species: Chenopodium quinoa
Database: MapMan bin assignment (PLAZA 5.0)
Identifier: 18.1.1.4.4
Parent bin: Protein modification > glycosylation > N-linked glycosylation > dolichol-phosphate-linked oligosaccharide precursor assembly

Genes assigned to this bin (2):
- LOC110737800 (alpha-1,3/1,6-mannosyltransferase ALG2-like)
- AUR62037553
